Pathway: Quorum sensing - Polymorphum gilvum
KEGG pathway pgv02024
Organism: Polymorphum gilvum (Prokaryotes > Bacteria > Alphaproteobacteria > Polymorphum)
Genes are placed on KEGG's reference pathway by orthology. The organism may not use every step.
Class: Cellular Processes > Cellular community - prokaryotes

Interactions and regulation (reference wiring, genes placed by orthology)
  Conjugation factor synthetase/SL003B_p0045 [traI] is linked to SL003B_0701 [traR]/SL003B_0639 [traR] via N-(3-Oxooctanoyl)homoserine lactone.
  SL003B_0701 [traR]/SL003B_0639 [traR] induces expression of Conjugation factor synthetase/SL003B_p0045 [traI] and trbL1 group (trbL1, SL003B_p0044 [trbB], SL003B_0286 [trbB], SL003B_p0043 [trbC], SL003B_0285 [trbC], SL003B_p0042 [trbD], SL003B_0284 [trbD], SL003B_0283 [trbE], SL003B_p0041 [trbE], SL003B_p0040 [trbJ], SL003B_0282 [trbJ], SL003B_p0039 [trbK], SL003B_p0038 [trbL], SL003B_p0037 [trbF], SL003B_0279 [trbF], SL003B_p0036 [trbG], SL003B_0278 [trbG], SL003B_p0035 [trbH], SL003B_p0034 [trbI], SL003B_0277 [trbI]).
  SL003B_3460 [crp] induces expression of SL003B_2704 [zur].

Genes
  hfq (SL003B_2299): Uncharacterized host factor I protein [K03666]
  SL003B_2750: 3-deoxy-7-phosphoheptulonate synthase (Phospho-2-dehydro-3-deoxyheptonate aldolase) (DAHP synthetase class II) [K01626; EC 2.5.1.54]
  SL003B_1390: Phenazine biosynthesis protein PhzF family [K06998; EC 5.3.3.17]
  SL003B_2983: Transcriptional regulatory protein [K18098]
  Conjugation factor synthetase (SL003B_0702): TraI [K22955; EC 2.3.1.184]
  SL003B_p0045: Acyl-homoserine-lactone synthase [K22955; EC 2.3.1.184]
  Conjugation factor synthetase (SL003B_0643): TraI [K22955; EC 2.3.1.184]
  SL003B_0701: Putative N-acyl homoserine lactone transcriptional regulator, LuxR-like protein [K19732]
  SL003B_0639: Transcriptional regulator, LuxR family [K19732]
  SL003B_p0044: P-type conjugative transfer ATPase TrbB [K20527; EC 7.4.2.8]
  SL003B_0286: P-type conjugative transfer ATPase TrbB [K20527; EC 7.4.2.8]
  SL003B_p0043: Conjugal transfer protein [K20528]
  SL003B_0285: P-type conjugative transfer ATPase TrbB [K20528]
  SL003B_p0042: Conjugal transfer protein [K20529]
  SL003B_0284: Conjugal transfer protein TrbB [K20529]
  SL003B_0283: Conjugal transfer ATPase TrbE [K20530; EC 7.4.2.8]
  SL003B_p0041: Type IV secretion/conjugal transfer ATPase, VirB4 family [K20530; EC 7.4.2.8]
  SL003B_p0040: P-type conjugative transfer protein TrbJ [K20266]
  SL003B_0282: P-type conjugative transfer protein TrbJ [K20266]
  SL003B_p0039: entry-exclusion protein [K20555]
  SL003B_p0038: Conjugal transfer protein [K07344]
  trbL1 (SL003B_0280): P-type conjugative transfer protein TrbL [K07344]
  SL003B_p0037: Conjugal transfer protein [K20531]
  SL003B_0279: Conjugal transfer protein [K20531]
  SL003B_p0036: P-type conjugative transfer protein TrbG [K20532]
  SL003B_0278: P-type conjugative transfer protein TrbG [K20532]
  SL003B_p0035: Conjugal transfer protein [K20267]
  SL003B_p0034: Conjugation TrbI-like protein [K20533]
  SL003B_0277: Conjugation TrbI-like protein [K20533]
  SL003B_0548: ABC transporter substrate-binding protein [K02055]
  SL003B_2644: ABC transporter, substrate-binding protein, putative [K02055]
  SL003B_3087: ABC-type Fe3+ transport system periplasmic component-like protein [K02055]
  SL003B_3845: Spermidine/putrescine ABC transporter [K02055]
  SL003B_0550: ABC transporter permease protein [K02053]
  SL003B_3842: Probable spermidine/putrescine ABC transporter, permease protein [K02053]
  SL003B_3085: ABC transporter, permease protein [K02053]
  SL003B_2642: ABC transporter, permease protein, putative [K02053]
  SL003B_3192: ABC transporter permease protein [K02053]
  SL003B_0549: AttA2-like ABC transporter, permease protein [K02054]
  SL003B_2643: ABC transporter, permease protein [K02054]
  SL003B_3086: ABC transporter, permease protein [K02054]
  SL003B_3843: ABC transporter permease protein [K02054]
  SL003B_0551: Putrescine/spermidine ABC transporter ATPase protein [K02052]
  SL003B_2645: ABC polyamine/opine transporter, ATPase subunit [K02052]
  SL003B_3084: ABC transporter, ATPase subunit [K02052]
  SL003B_3844: Spermidine/putrescine ABC transporter ATPase subunit [K02052]
  SL003B_3195: ABC-type iron(III) transport system, ATPase component [K02052]
  SL003B_1597: Branched-chain amino acid transport system substrate-binding protein [K01999]
  SL003B_2156: Putative branched-chain amino acid ABC transporter system LivK [K01999]
  SL003B_2519: Branched-chain amino acid ABC superfamily ATP binding cassette transporter, binding protein [K01999]
  SL003B_2529: ABC superfamily ATP binding cassette transporter, binding protein [K01999]
  SL003B_3805: Putative ABC transporter substrate-binding protein [K01999]
  SL003B_3838: ABC transporter, substrate-binding protein [K01999]
  SL003B_3127: Twin-arginine translocation pathway signal [K01999]
  SL003B_3134: Probable substrate-binding periplasmic abc transporter protein [K01999]
  SL003B_0835: ABC branched amino acid transporter family, periplasmic substrate-binding subunit [K01999]
  SL003B_3541: Branched-chain amino acid ABC transporter, periplasmic branched-chain amino acid-binding protein [K01999]
  SL003B_3576: Hydrophobic amino acid ABC transporter (HAAT) family, amino acid-binding protein [K01999]
  SL003B_1044: ABC-type branched-chain amino acid transporter periplasmic amino acid-binding protein [K01999]
  SL003B_1866: ABC superfamily ATP binding cassette transporter, binding protein [K01999]
  SL003B_3951: Putative branched-chain amino acid transporter substrate-binding protein [K01999]
  SL003B_0734: Branched-chain amino acid ABC transporter, periplasmic binding protein, putative [K01999]
  SL003B_1075: ABC-type branched-chain amino acid transport systems, periplasmic component [K01999]
  SL003B_2157: Putative amino acid or sugar ABC transport system, permease protein [K01997]
  SL003B_2521: High-affinity branched-chain amino acid transport system permease protein [K01997]
  SL003B_2530: Branched-chain amino acid ABC transporter, permease protein [K01997]
  SL003B_3807: ABC transporter permease protein [K01997]
  SL003B_3837: Putative Branched-chain amino acid ABC transporter (Permease protein); livH-like protein [K01997]
  SL003B_3126: Branched-chain amino acid ABC transporter, permease protein [K01997]
  SL003B_3133: ABC-type branched-chain amino acid transport system, permease component protein [K01997]
  SL003B_0833: Branched-chain amino acid ABC transporter, permease protein [K01997]
  SL003B_3544: Branched-chain amino acid ABC transporter, permease protein [K01997]
  SL003B_1041: Amino acid ABC transporter permease protein [K01997]
  SL003B_1867: Inner-membrane translocator [K01997]
  SL003B_1077: Branched-chain amino acid transport system permease protein livH [K01997]
  SL003B_0732: Branched-chain amino acid ABC transporter, permease protein [K01997]
  SL003B_3578: Hydrophobic amino acid ABC transporter (HAAT) family, permease protein [K01997]
  SL003B_3806: Branched-chain amino acid ABC transporter, permease protein [K01997]
  SL003B_3950: Branched-chain amino acid ABC transporter, permease protein [K01997]
  SL003B_2531: ABC transporter related protein [K01995]
  SL003B_1040: Amino acid ABC transporter permease protein [K01998]
  SL003B_1076: High-affinity branched-chain amino acid transport system permease protein [K01998]
  SL003B_0733: branched-chain amino acid ABC transporter, permease protein, putative [K01998]
  SL003B_0834: ABC-type transporter, livM-like permease component [K01998]
  SL003B_2158: Putative amino acid or sugar ABC transport system, permease protein [K01998]
  SL003B_1868: Inner-membrane translocator [K01998]
  SL003B_2520: Branched-chain amino acid ABC superfamily ATP binding cassette transporter, permease protein [K01998]
  SL003B_3125: ABC-type transport system permease protein II (Probable substrates branched-chain/neutral amino acids) 2 [K01998]
  SL003B_3132: ABC-type branched-chain amino acid transport system, permease component protein [K01998]
  SL003B_3836: Putative branched-chain amino acid ABC transporter (Permease protein); livM-like protein [K01998]
  SL003B_3545: Branched-chain amino acid ABC transporter, permease protein [K01998]
  SL003B_3577: Hydrophobic amino acid ABC transporter (HAAT) family, permease protein [K01998]
  SL003B_3949: ABC-type transport system permease protein II (Probable substrates branched-chain/neutral amino acids) 2 [K01998]
  SL003B_2159: High-affinity branched-chain amino acid transport, ATP-binding protein [K01995]
  SL003B_2522: ABC-type amino acid transport system protein, ATPase component protein [K01995]
  SL003B_3808: Branched-chain amino acid ABC transporter, permease protein [K01995]
  SL003B_3835: ABC-type transporter, ATPase component: HAAT family [K01995]
  SL003B_3124: ABC transporter related protein [K01995]
  livG (SL003B_3131): ABC-type branched-chain amino acid transport system, ATPase component protein [K01995]
  SL003B_0832: ABC branched amino acid transporter family, ATPase subunit [K01995]
  SL003B_3542: ABC-type transporter, ATPase component: HAAT family [K01995]
  SL003B_3580: ABC branched-chain amino acid transporter family, ATPase subunit [K01995]
  SL003B_1869: ABC transporter related protein [K01995]
  SL003B_3948: Inner-membrane translocator:ABC transporter related protein [K01995]
  SL003B_0730: ABC-type branched-chain amino acid transport systems ATPase component [K01995]
  SL003B_1079: ABC branched amino acid transporter family, ATPase subunit [K01995]
  SL003B_1043: ABC-type branched-chain amino acid transport systems, ATPase component [K01995]
  SL003B_3947: ABC branched-chain amino acid family transporter, ATPase subunit [K01996]
  braG (SL003B_1042): ABC-type branched-chain amino acid transport systems ATPase component [K01996]
  SL003B_1074: ABC-type branched-chain amino acid transport systems, ATPase component [K01996]
  livF1 (SL003B_0836): ABC branched amino acid transporter family, ATPase subunit [K01996]
  SL003B_2160: ABC-type branched-chain amino acid transport systems, ATPase component [K01996]
  SL003B_1870: ABC-type amino acid transport system, ATPase component protein [K01996]
  SL003B_2518: ABC-type branched-chain amino acid transport systems, ATPase component [K01996]
  SL003B_3123: ABC branched-chain amino acid family transporter, ATPase subunit [K01996]
  livF (SL003B_3130): ABC-type branched-chain amino acid transport system, ATPase component protein [K01996]
  SL003B_3834: ABC-type branched-chain amino acid transport systems, ATPase component [K01996]
  SL003B_3543: Abc-type transporter, atpase component: haat family [K01996]
  SL003B_3579: Hydrophobic amino acid ABC transporter (HAAT) family, ATP-binding protein [K01996]
  SL003B_3809: ABC branched chain amino acid family transporter, ATPase subunit [K01996]
  SL003B_0731: Branched chain amino acid ABC transporter, ATP-binding protein, putative [K01996]
  fadD3 (SL003B_0831): AMP-dependent synthetase and ligase [K01897; EC 6.2.1.3]
  lcfA (SL003B_1460): AMP-dependent synthetase and ligase [K01897; EC 6.2.1.3]
  SL003B_2517: AMP-dependent synthetase and ligase [K01897; EC 6.2.1.3]
  SL003B_1078: Acyl-CoA synthetase (AMP-forming) / AMP-acid ligase [K01897; EC 6.2.1.3]
  SL003B_3460: Cyclic nucleotide-binding:Bacterial regulatory protein, Crp [K10914]
  SL003B_2704: Zinc uptake transcriptional regulator protein, Fur family protein [K09823]
  ribD (SL003B_1918): Bifunctional: diaminohydroxyphosphoribosylaminopyrimidine deaminase (N-terminal); 5-amino-6-(5-phosphoribosylamino) uracil reductase [K11752; EC 3.5.4.26, 1.1.1.193]
  SL003B_3924: Bifunctional deaminase-reductase domain protein [K11752; EC 3.5.4.26, 1.1.1.193]
  SL003B_0773: ABC transporter substrate-binding protein [K02035]
  SL003B_2176: ABC transporter, substrate binding protein (Agrocinopine) [K02035]
  SL003B_2447: Extracellular solute-binding protein, family 5 [K02035]
  oppA9 (SL003B_3813): ABC-type dipeptide/oligopeptide/nickel transport systems, periplasmic components [K02035]
  SL003B_2236: Peptide ABC transporter, periplasmic peptide-binding protein [K02035]
  SL003B_2781: Oligopeptide ABC transporter, solute-binding protein [K02035]
  SL003B_2882: Peptide/opine/nickel uptake family ABC transporter, periplasmic substrate-binding protein [K02035]
  SL003B_2889: Oligopeptide ABC transporter, periplasmic oligopeptide-binding protein [K02035]
  SL003B_0772: ABC transporter permease protein [K02033]
  dppB5 (SL003B_3814): ABC transporter, permease protein, putative [K02033]
  SL003B_2445: Peptide ABC transporter, permease protein, putative [K02033]
  SL003B_2883: Permease protein of oligopeptide ABC transporter [K02033]
  SL003B_2888: ABC transporter, permease protein [K02033]
  gsiC (SL003B_2178): Hypothetical ABC transporter permease protein [K02033]
  SL003B_2779: Oligopeptide transporter, permease protein [K02033]
  SL003B_0771: ABC transporter, permease protein [K02034]
  dppC5 (SL003B_3815): ABC-type dipeptide/oligopeptide/nickel transport systems, permease components [K02034]
  SL003B_2177: Putative transport system permease abc transporter protein [K02034]
  SL003B_2444: Peptide ABC transporter, permease protein, putative [K02034]
  SL003B_2884: Permease protein of oligopeptide ABC transporter [K02034]
  SL003B_2887: Probable oligopeptide ABC transporter, permease protein [K02034]
  SL003B_2780: ABC transporter, permease protein [K02034]
  SL003B_0770: Probable ABC transporter, ATP-binding protein [K02031]
  SL003B_2885: ABC peptide transporter, fused ATPase domains [K02031]
  SL003B_3816: Oligopeptide/dipeptide ABC transporter, ATPase subunit [K02031]
  SL003B_2443: Oligopeptide/dipeptide ABC transporter, ATPase subunit [K02031]
  SL003B_2174: Oligopeptide/dipeptide ABC transporter, ATPase subunit [K02031]
  SL003B_2890: ABC transporter, nucleotide binding/ATPase protein (Oligopeptide) [K02031]
  SL003B_3817: Oligopeptide/dipeptide ABC transporter, ATPase subunit [K02032]
  SL003B_3634: Transmembrane protein, OxaA-like, preprotein translocase component [K03217]
  SL003B_1724: Preprotein translocase, SecE subunit [K03073]
  SL003B_2187: hypothetical protein [K03075]
  secY (SL003B_1759): Preprotein translocase, SecY subunit [K03076]
  SL003B_2203: Preprotein translocase, YajC subunit [K03210]
  SL003B_0459: Protein translocase subunit secA [K03070; EC 7.4.2.8]
  ftsY (SL003B_0160): Cell division transporter substrate-binding protein FtsY (Signal recognition particle receptor) [K03110]
  SL003B_0020: Protein-export protein secB [K03071]
  SL003B_0096: 4.5S-RNP protein, GTP-binding export factor, part of signal recognition particle with 4.5 RNA, ffh family [K03106; EC 3.6.5.4]
